Lipoic acid metabolism - Chondromyces crocatus
KEGG pathway ccro00785
Organism: Chondromyces crocatus (Prokaryotes > Bacteria > Myxococcota > Chondromyces)
Projected from a reference pathway through KEGG orthologs, so not all of it need apply to this organism.
Class: Metabolism > Metabolism of cofactors and vitamins

## Pyruvate oxidation, pyruvate => acetyl-CoA (module M00307, complete in this genome)
1) Pyruvate + Thiamin diphosphate => 2-(alpha-Hydroxyethyl)thiamine diphosphate. Pyruvate + Thiamin diphosphate <=> 2-(alpha-Hydroxyethyl)thiamine diphosphate + CO2 (R00014, EC 1.2.4.1). Catalysed by pyruvate dehydrogenase E1 component subunit alpha: CMC5_041310, CMC5_002780, CMC5_066680; pyruvate dehydrogenase E1 component subunit beta: CMC5_041300, bkdA2 (CMC5_066690).
2) 2-(alpha-Hydroxyethyl)thiamine diphosphate + Enzyme N6-(lipoyl)lysine <=> [Dihydrolipoyllysine-residue acetyltransferase] S-acetyldihydrolipoyllysine + Thiamin diphosphate (R03270, EC 1.2.4.1). Catalysed by pyruvate dehydrogenase E1 component subunit alpha: CMC5_041310, CMC5_002780, CMC5_066680; pyruvate dehydrogenase E1 component subunit beta: CMC5_041300, bkdA2.
3) [Dihydrolipoyllysine-residue acetyltransferase] S-acetyldihydrolipoyllysine => Acetyl-CoA + Enzyme N6-(dihydrolipoyl)lysine. Acetyl-CoA + Enzyme N6-(dihydrolipoyl)lysine <=> CoA + [Dihydrolipoyllysine-residue acetyltransferase] S-acetyldihydrolipoyllysine (R02569, EC 2.3.1.12). Catalysed by pyruvate dehydrogenase E2 component (dihydrolipoyllysine-residue acetyltransferase): CMC5_041290, CMC5_066700.
- Alternative to steps 1-3: Pyruvate => Acetyl-CoA. Pyruvate + CoA + NAD+ <=> Acetyl-CoA + CO2 + NADH + H+ (R00209, EC 1.2.1.104). Catalysed by pyruvate dehydrogenase E1 component subunit alpha: CMC5_041310, CMC5_002780, CMC5_066680; pyruvate dehydrogenase E1 component subunit beta: CMC5_041300, bkdA2; dihydrolipoyl dehydrogenase: lpdA (CMC5_002800); pyruvate dehydrogenase E2 component (dihydrolipoyllysine-residue acetyltransferase): CMC5_041290, CMC5_066700.
4) Enzyme N6-(dihydrolipoyl)lysine <=> Enzyme N6-(lipoyl)lysine. Enzyme N6-(dihydrolipoyl)lysine + NAD+ <=> Enzyme N6-(lipoyl)lysine + NADH + H+ (R07618, EC 1.8.1.4). Catalysed by dihydrolipoyl dehydrogenase: lpdA.

## Lipoic acid biosynthesis, plants and bacteria, octanoyl-ACP => dihydrolipoyl-E2/H (module M00881, complete in this genome)
1) Octanoyl-[acp] => [Lipoyl-carrier protein E2]-N6-octanoyl-L-lysine. Octanoyl-[acp] + Lipoyl-carrier protein E2 <=> [Lipoyl-carrier protein E2]-N6-octanoyl-L-lysine + Acyl-carrier protein (R12427, EC 2.3.1.181). Catalysed by lipoyl(octanoyl) transferase: lipB (CMC5_060990).
2) [Lipoyl-carrier protein E2]-N6-octanoyl-L-lysine => Enzyme N6-(dihydrolipoyl)lysine. [Lipoyl-carrier protein E2]-N6-octanoyl-L-lysine + [Fe-S] cluster scaffold protein carrying a [4Fe-4S]2+ cluster + 2 S-Adenosyl-L-methionine + 2 Reduced [2Fe-2S] ferredoxin + 8 H+ <=> Enzyme N6-(dihydrolipoyl)lysine + [Fe-S] cluster scaffold protein + 2 Hydrogen sulfide + 4 Fe2+ + 2 L-Methionine + 2 5'-Deoxyadenosine + 2 Oxidized [2Fe-2S] ferredoxin (R12423, EC 2.8.1.8). Catalysed by lipoyl synthase: lipA (CMC5_066660).
3) From the substrate of step 1: Octanoyl-[acp] => [Glycine cleavage system H]-N6-octanoyl-L-lysine. Octanoyl-[acp] + Glycine cleavage system H <=> [Glycine cleavage system H]-N6-octanoyl-L-lysine + Acyl-carrier protein (R12428, EC 2.3.1.181). Catalysed by lipoyl(octanoyl) transferase: lipB.
4) [Glycine cleavage system H]-N6-octanoyl-L-lysine => Dihydrolipoylprotein. [Glycine cleavage system H]-N6-octanoyl-L-lysine + [Fe-S] cluster scaffold protein carrying a [4Fe-4S]2+ cluster + 2 S-Adenosyl-L-methionine + 2 Reduced [2Fe-2S] ferredoxin + 8 H+ <=> Dihydrolipoylprotein + [Fe-S] cluster scaffold protein + 2 Hydrogen sulfide + 4 Fe2+ + 2 L-Methionine + 2 5'-Deoxyadenosine + 2 Oxidized [2Fe-2S] ferredoxin (R12424, EC 2.8.1.8). Catalysed by lipoyl synthase: lipA.

## Glycine cleavage system (module M00621, complete in this genome)
1) Glycine + Lipoylprotein <=> [Protein]-S8-aminomethyldihydrolipoyllysine + CO2 (R03425, EC 1.4.4.2). Catalysed by glycine cleavage system P protein (glycine dehydrogenase) subunit 1: gcvP1 (CMC5_035240); glycine cleavage system P protein (glycine dehydrogenase) subunit 2: gcvPB (CMC5_011900).
2) [Protein]-S8-aminomethyldihydrolipoyllysine + Tetrahydrofolate <=> Dihydrolipoylprotein + 5,10-Methylenetetrahydrofolate + Ammonia (R04125, EC 2.1.2.10). Catalysed by glycine cleavage system T protein (aminomethyltransferase): gcvT (CMC5_035260).
3) Dihydrolipoylprotein <=> Lipoylprotein. Dihydrolipoylprotein + NAD+ <=> Lipoylprotein + NADH + H+ (R03815, EC 1.8.1.4). Catalysed by dihydrolipoyl dehydrogenase: lpdA.
4) From the substrate of step 2: Glycine + Tetrahydrofolate => Ammonia + 5,10-Methylenetetrahydrofolate. Glycine + Tetrahydrofolate + NAD+ <=> 5,10-Methylenetetrahydrofolate + Ammonia + CO2 + NADH + H+ (R01221, EC 1.4.1.27). Catalysed by glycine cleavage system P protein (glycine dehydrogenase) subunit 1: gcvP1; glycine cleavage system P protein (glycine dehydrogenase) subunit 2: gcvPB; dihydrolipoyl dehydrogenase: lpdA; glycine cleavage system T protein (aminomethyltransferase): gcvT; glycine cleavage system H protein: gcvH (CMC5_035250).

## Further reactions
- 2-Oxoglutarate + Thiamin diphosphate => 3-Carboxy-1-hydroxypropyl-ThPP. 2-Oxoglutarate + Thiamin diphosphate <=> 3-Carboxy-1-hydroxypropyl-ThPP + CO2 (R00621, EC 1.2.4.2). Catalysed by 2-oxoglutarate dehydrogenase E1 component: sucA (CMC5_033110).
- 3-Carboxy-1-hydroxypropyl-ThPP + Enzyme N6-(lipoyl)lysine <=> [Dihydrolipoyllysine-residue succinyltransferase] S-succinyldihydrolipoyllysine + Thiamin diphosphate (R03316, EC 1.2.4.2). Catalysed by 2-oxoglutarate dehydrogenase E1 component: sucA.
- [Dihydrolipoyllysine-residue succinyltransferase] S-glutaryldihydrolipoyllysine => Enzyme N6-(dihydrolipoyl)lysine + Glutaryl-CoA. Glutaryl-CoA + Enzyme N6-(dihydrolipoyl)lysine <=> CoA + [Dihydrolipoyllysine-residue succinyltransferase] S-glutaryldihydrolipoyllysine (R02571, EC 2.3.1.61). Catalysed by 2-oxoglutarate dehydrogenase E2 component (dihydrolipoamide succinyltransferase): CMC5_069790.
- [Dihydrolipoyllysine-residue succinyltransferase] S-succinyldihydrolipoyllysine => Succinyl-CoA + Enzyme N6-(dihydrolipoyl)lysine. Succinyl-CoA + Enzyme N6-(dihydrolipoyl)lysine <=> CoA + [Dihydrolipoyllysine-residue succinyltransferase] S-succinyldihydrolipoyllysine (R02570, EC 2.3.1.61). Catalysed by 2-oxoglutarate dehydrogenase E2 component (dihydrolipoamide succinyltransferase): CMC5_069790.

## Modules complete in this genome
- Glycine cleavage system (M00621)
- Pyruvate oxidation, pyruvate => acetyl-CoA (M00307)
- Lipoic acid biosynthesis, plants and bacteria, octanoyl-ACP => dihydrolipoyl-E2/H (M00881)
